# Predicted complex ANGPT2-CHRDL1-EGFL6-FAM81A and others
Organism: Homo sapiens
Complex Portal accession: CPX-13153

Components:
WNT9B (Protein Wnt-9b, UniProt O14905)
ANGPT2 (Angiopoietin-2, UniProt O15123)
ZZEF1 (Zinc finger ZZ-type and EF-hand domain-containing protein 1, UniProt O43149)
GAST (Gastrin, UniProt P01350)
HECTD3 (E3 ubiquitin-protein ligase HECTD3, UniProt Q5T447)
EGFL6 (Epidermal growth factor-like protein 6, UniProt Q8IUX8)
FAM81A (Protein FAM81A, UniProt Q8TBF8)
CHRDL1 (Chordin-like protein 1, UniProt Q9BU40)
WFDC10A (WAP four-disulfide core domain protein 10A, UniProt Q9H1F0)

hu.MAP: huMAP3_12684.1
Evidence: machine learning method evidence used in automatic assertion (ECO:0008004)